# Biotin metabolism - Methylobacterium mesophilicum
KEGG pathway mmes00780
Organism: Methylobacterium mesophilicum (Prokaryotes > Bacteria > Alphaproteobacteria > Methylobacterium)
The steps and any description are KEGG's general ones. This genome's genes are matched to them by orthology.
Only part of this genome's gene assignments is listed here.
Class: Metabolism > Metabolism of cofactors and vitamins

Biotin (vitamin H or vitamin B7) is the essential cofactor of biotin-dependent carboxylases, such as pyruvate carboxylase and acetyl-CoA carboxylase. Mammals cannot synthesize biotin, while in bacteria, fungi, and plants it is synthesized from pimelate thioester through different pathways. In E. coli and many organisms, pimelate thioester is derived from malonyl-ACP. The pathway starts with the methylation to malonyl-ACP methyl ester, followed by the fatty acid chain elongation cycle to form pimeloyl-ACP methyl ester, which is then demethylated to form pimeloyl-ACP. Pimeloyl-ACP is converted to biotin through the final four steps in the biotin bicyclic ring assembly, which are conserved among biotin-producing organisms. In B. subtilis, biotin is derived from pimeloyl-ACP formed by oxidative cleavage of long-chain acyl-ACPs. Some bacteria synthesize biotin from pimeloyl-CoA derived from pimelate. Biotin is covalently attached to biotin-dependent carboxylase by biotin protein ligase, also known as holocarboxylase synthase in mammals, to form an active holocarboxylase. After degradation of the biotinylated carboxylase into biocytin, it is further degraded by biotinidase to release free biotin, which is recycled in holocarboxylase synthesis. Biotin is catabolized by beta-oxidation of the valeric acid side chain or oxidation of sulfur in the heterocyclic ring.

Biotin biosynthesis, pimeloyl-ACP/CoA => biotin (module M00123, complete in this genome):
(1) Pimeloyl-[acyl-carrier protein] => 8-Amino-7-oxononanoate. Pimeloyl-[acyl-carrier protein] + L-Alanine <=> 8-Amino-7-oxononanoate + Acyl-carrier protein + CO2 (R10124, EC 2.3.1.47). Catalysed by 8-amino-7-oxononanoate synthase: MMSR116_22130.
(2) New starting compound: Pimeloyl-CoA => 8-Amino-7-oxononanoate. Pimeloyl-CoA + L-Alanine <=> 8-Amino-7-oxononanoate + CoA + CO2 (R03210, EC 2.3.1.47). Catalysed by 8-amino-7-oxononanoate synthase: MMSR116_22130.
(3) 8-Amino-7-oxononanoate => 7,8-Diaminononanoate. Reaction R03231.
(4) 7,8-Diaminononanoate => Dethiobiotin. ATP + 7,8-Diaminononanoate + CO2 <=> ADP + Orthophosphate + Dethiobiotin (R03182, EC 6.3.3.3). Catalysed by dethiobiotin synthetase: bioD (MMSR116_19625).
(5) Dethiobiotin => Biotin. Dethiobiotin + Sulfur donor + 2 S-Adenosyl-L-methionine + 2 e- + 2 H+ <=> Biotin + 2 L-Methionine + 2 5'-Deoxyadenosine (R01078, EC 2.8.1.6). Catalysed by biotin synthase: bioB (MMSR116_03450).

Pimeloyl-ACP biosynthesis, BioC-BioH pathway, malonyl-ACP => pimeloyl-ACP (module M00572, partly present):
(1) Malonyl-[acyl-carrier protein] => Malonyl-[acp] methyl ester. Reaction R09543.
(2) Malonyl-[acp] methyl ester => 3-Ketoglutaryl-[acp] methyl ester. Malonyl-[acp] methyl ester + Malonyl-[acyl-carrier protein] <=> 3-Ketoglutaryl-[acp] methyl ester + CO2 + Acyl-carrier protein (R10115, EC 2.3.1.179, 2.3.1.41). Catalysed by 3-oxoacyl-[acyl-carrier-protein] synthase I: fabB (MMSR116_06750); 3-oxoacyl-[acyl-carrier-protein] synthase II: MMSR116_03680, MMSR116_15520, fabF (MMSR116_26495).
(3) 3-Ketoglutaryl-[acp] methyl ester => 3-Hydroxyglutaryl-[acp] methyl ester. 3-Ketoglutaryl-[acp] methyl ester + NADPH + H+ <=> 3-Hydroxyglutaryl-[acp] methyl ester + NADP+ (R10116, EC 1.1.1.100). Catalysed by 3-oxoacyl-[acyl-carrier protein] reductase: MMSR116_06370, MMSR116_12010, MMSR116_13455, MMSR116_15525, fabG (MMSR116_26505).
(4) 3-Hydroxyglutaryl-[acp] methyl ester => Enoylglutaryl-[acp] methyl ester. 3-Hydroxyglutaryl-[acp] methyl ester <=> Enoylglutaryl-[acp] methyl ester + H2O (R10117, EC 4.2.1.59). Catalysed by 3-hydroxyacyl-[acyl-carrier-protein] dehydratase: MMSR116_03685, fabZ (MMSR116_12470).
(5) Enoylglutaryl-[acp] methyl ester => Glutaryl-[acp] methyl ester. Enoylglutaryl-[acp] methyl ester + NADPH + H+ <=> Glutaryl-[acp] methyl ester + NADP+ (R10118, EC 1.3.1.10). Catalysed by enoyl-[acyl-carrier protein] reductase I: fabI (MMSR116_03185), fabI (MMSR116_06745), fabI (MMSR116_14870).
(6) Glutaryl-[acp] methyl ester => 3-Ketopimeloyl-[acp] methyl ester. Glutaryl-[acp] methyl ester + Malonyl-[acyl-carrier protein] <=> 3-Ketopimeloyl-[acp] methyl ester + CO2 + Acyl-carrier protein (R10119, EC 2.3.1.179, 2.3.1.41). Catalysed by 3-oxoacyl-[acyl-carrier-protein] synthase I: fabB; 3-oxoacyl-[acyl-carrier-protein] synthase II: MMSR116_03680, MMSR116_15520, fabF.
(7) 3-Ketopimeloyl-[acp] methyl ester => 3-Hydroxypimeloyl-[acp] methyl ester. 3-Ketopimeloyl-[acp] methyl ester + NADPH + H+ <=> 3-Hydroxypimeloyl-[acp] methyl ester + NADP+ (R10120, EC 1.1.1.100). Catalysed by 3-oxoacyl-[acyl-carrier protein] reductase: MMSR116_06370, MMSR116_12010, MMSR116_13455, MMSR116_15525, fabG.
(8) 3-Hydroxypimeloyl-[acp] methyl ester => Enoylpimeloyl-[acp] methyl ester. 3-Hydroxypimeloyl-[acp] methyl ester <=> Enoylpimeloyl-[acp] methyl ester + H2O (R10121, EC 4.2.1.59). Catalysed by 3-hydroxyacyl-[acyl-carrier-protein] dehydratase: MMSR116_03685, fabZ.
(9) Enoylpimeloyl-[acp] methyl ester => Pimeloyl-[acyl-carrier protein] methyl ester. Enoylpimeloyl-[acp] methyl ester + NADPH + H+ <=> Pimeloyl-[acyl-carrier protein] methyl ester + NADP+ (R10122, EC 1.3.1.10). Catalysed by enoyl-[acyl-carrier protein] reductase I: fabI.
(10) Pimeloyl-[acyl-carrier protein] methyl ester => Pimeloyl-[acyl-carrier protein]. Reaction R09725.

Further reactions:
8-Amino-7-(carboxyamino)nonanoate => Dethiobiotin. 8-Amino-7-(carboxyamino)nonanoate + ATP <=> Dethiobiotin + ADP + Orthophosphate (R12934, EC 6.3.3.3). Catalysed by dethiobiotin synthetase: bioD.

Modules complete in this genome:
Biotin biosynthesis, pimeloyl-ACP/CoA => biotin (M00123)
